L-valine degradation in Bifiguratus adelaidae

Class: Amino-acid degradation. Proteins placed by automatic annotation (unreviewed entries).

Member: 3-hydroxyisobutyrate dehydrogenase (EC 1.1.1.31). Genes: BZG36_00516 (A0A261Y746)
  3-hydroxy-2-methylpropanoate + NAD(+) = 2-methyl-3-oxopropanoate + NADH + H(+) [RHEA:17681]
